EMBL GEMs Aliterella atlantica CENA595: Histidine metabolism
Organism: Aliterella atlantica CENA595
10 reactions and 9 genes.
The model file names no subsystems; reactions are grouped by the subsystem or pathway that their identifiers have in BiGG, VMH, KEGG or MetaCyc, so a group may be only a fragment of its pathway.

1. Phosphoribosylpyrophosphate synthetase, EC 2.7.6.1
   ATP + Alpha-D-Ribose 5-phosphate <-> AMP + H+ + 5-Phospho-alpha-D-ribose 1-diphosphate  (cytosol)
   Genes: WP_045056089.1

2. ATP phosphoribosyltransferase, EC 2.4.2.17
   ATP + 5-Phospho-alpha-D-ribose 1-diphosphate -> Diphosphate + 1-(5-Phosphoribosyl)-ATP  (cytosol)
   Genes: WP_045055725.1

3. Phosphoribosyl-ATP pyrophosphatase, EC 3.6.1.31
   H2O + 1-(5-Phosphoribosyl)-ATP -> H+ + Diphosphate + 1-(5-Phosphoribosyl)-AMP  (cytosol)
   Genes: WP_045055578.1

4. Phosphoribosyl-AMP cyclohydrolase, EC 3.5.4.19
   H2O + 1-(5-Phosphoribosyl)-AMP -> 1-(5-Phosphoribosyl)-5-[(5-phosphoribosylamino)methylideneamino]imidazole-4-carboxamide  (cytosol)
   Genes: WP_045055578.1

5. 1-(5-phosphoribosyl)-5-[(5-phosphoribosylamino)methylideneamino)imidazole-4-carboxamide isomerase, EC 5.3.1.16
   1-(5-Phosphoribosyl)-5-[(5-phosphoribosylamino)methylideneamino]imidazole-4-carboxamide <-> 5-[(5-phospho-1-deoxyribulos-1-ylamino)methylideneamino]-1-(5-phosphoribosyl)imidazole-4-carboxamide  (cytosol)
   Genes: WP_045055400.1

6. Imidazole-glycerol-3-phosphate synthase, EC 4.1.3.-
   L-Glutamine + 5-[(5-phospho-1-deoxyribulos-1-ylamino)methylideneamino]-1-(5-phosphoribosyl)imidazole-4-carboxamide -> 5-Amino-1-(5-Phospho-D-ribosyl)imidazole-4-carboxamide + D-erythro-1-(Imidazol-4-yl)glycerol 3-phosphate + L-Glutamate + H+  (cytosol)
   Genes: WP_045056758.1

7. Imidazoleglycerol-phosphate dehydratase, EC 4.2.1.19
   D-erythro-1-(Imidazol-4-yl)glycerol 3-phosphate -> H2O + 3-(Imidazol-4-yl)-2-oxopropyl phosphate  (cytosol)
   Genes: WP_045056894.1

8. Histidinol-phosphate transaminase, EC 2.6.1.9
   L-Glutamate + 3-(Imidazol-4-yl)-2-oxopropyl phosphate -> 2-Oxoglutarate + L-Histidinol phosphate  (cytosol)
   Genes: WP_045052822.1 or WP_045055250.1

9. Histidinol-phosphatase, EC 3.1.3.15
   H2O + L-Histidinol phosphate -> L-Histidinol + Phosphate  (cytosol)

10. Histidinol dehydrogenase, EC 1.1.1.23
   H2O + L-Histidinol + 2 NAD+ -> 3 H+ + L-Histidine + 2 NADH  (cytosol)
   Genes: WP_045057228.1

Genes: WP_045055725.1, WP_045057228.1, WP_045052822.1, WP_045055250.1, WP_045056758.1, WP_045056894.1, WP_045055578.1, WP_045055400.1, WP_045056089.1